Pyrimidine metabolism in Peptidiphaga gingivicola
Subsystem of 1823756.4 (emmamglass/ProbioticsAndWomensHealth), a genome-scale metabolic model of Peptidiphaga gingivicola. It holds 65 reactions and 45 genes.
The model file names no subsystems; reactions are grouped by the subsystem or pathway that their identifiers have in BiGG, VMH, KEGG or MetaCyc, so a group may be only a fragment of its pathway.
Gene identifiers with a prefix, such as sfa:Sfla_2548, appear to be sequence matches in KEGG and can belong to other species.

1. 5-Methylcytosine aminohydrolase (rxn01025_c), EC 3.5.4.1
   5-Methylcytosine + H2O + H+ ⇌ Thymine + NH3  (cytosol)
   Genes: sfa:Sfla_2548

2. Thymidine:Phosphate Deoxy-Alpha-D-Ribosyltransferase (rxn01146_c), EC 2.4.2.2, 2.4.2.4
   Phosphate + Thymidine ⇌ deoxyribose-1-phosphate + Thymine  (cytosol)
   Genes: actt:DDD63_04500

3. deoxyuridine:orthophosphate 2-deoxy-D-ribosyltransferase (rxn01799_c), EC 2.4.2.1, 2.4.2.23, 2.4.2.3
   Phosphate + Deoxyuridine ⇌ Uracil + deoxyribose-1-phosphate  (cytosol)
   Genes: ahe:Arch_1262 or actt:DDD63_04500 or actt:DDD63_05385

4. UMP diphosphorylase (rxn29942_c), EC 2.4.2.9
   Uracil + PRPP → UMP + PPi + H+  (cytosol)
   Genes: actt:DDD63_06015 or actt:DDD63_00895

5. Rxnqt-4150 (rxn31059_c), EC 3.1.3.5
   H2O + UMP → Uridine + Phosphate  (cytosol)
   Genes: actt:DDD63_10315 or fsl:EJO69_06995 or bana:BARAN1_0251 or air:NCTC12972_01900 or gez:FE251_14240

6. Cytidine Deaminase (rxn33463_c), EC 3.5.4.5
   H2O + H+ + Cytidine ⇌ NH3 + Uridine  (cytosol)
   Genes: asla:NCTC11923_01231

7. ITP:uridine 5'-phosphotransferase (rxn00715_c), EC 2.7.1.48
   ITP + Uridine ⇌ H+ + IDP + UMP  (cytosol)
   Genes: actt:DDD63_03560

8. ITP:cytidine 5'-phosphotransferase (rxn00707_c), EC 2.7.1.48
   ITP + Cytidine ⇌ CMP + H+ + IDP  (cytosol)
   Genes: actt:DDD63_03560

9. dUTP:uridine 5'-phosphotransferase (rxn01679_c), EC 2.7.1.48
   Uridine + dUTP ⇌ H+ + UMP + dUDP  (cytosol)
   Genes: actt:DDD63_03560

10. dGTP:uridine 5'-phosphotransferase (rxn01370_c), EC 2.7.1.48
   dGTP + Uridine ⇌ H+ + UMP + dGDP  (cytosol)
   Genes: actt:DDD63_03560

11. GTP:uridine 5'-phosphotransferase (rxn38833_c), EC 2.7.1.48
   GTP + Uridine ⇌ GDP + H+ + UMP  (cytosol)
   Genes: actt:DDD63_03560

12. UTP:uridine 5'-phosphotransferase (rxn00712_c), EC 2.7.1.48
   UTP + Uridine ⇌ UDP + H+ + UMP  (cytosol)
   Genes: actt:DDD63_03560

13. dCTP:uridine 5'-phosphotransferase (rxn01674_c), EC 2.7.1.48
   Uridine + dCTP ⇌ H+ + UMP + dCDP  (cytosol)
   Genes: actt:DDD63_03560

14. dTTP:uridine 5'-phosphotransferase (rxn01516_c), EC 2.7.1.48
   Uridine + TTP ⇌ H+ + UMP + dTDP  (cytosol)
   Genes: actt:DDD63_03560

15. ATP:uridine 5'-phosphotransferase (rxn38831_c), EC 2.7.1.48
   ATP + Uridine ⇌ ADP + H+ + UMP  (cytosol)
   Genes: actt:DDD63_03560

16. dATP:uridine 5'-phosphotransferase (rxn01129_c), EC 2.7.1.48
   dATP + Uridine ⇌ H+ + UMP + dADP  (cytosol)
   Genes: actt:DDD63_03560

17. Ump Kinase (rxn32095_c), EC 2.7.4.14, 2.7.4.22, 2.7.4.4
   ATP + H+ + UMP ⇌ ADP + UDP  (cytosol)
   Genes: tpyo:X956_07025

18. dATP:cytidine 5'-phosphotransferase (rxn01128_c), EC 2.7.1.48
   dATP + Cytidine ⇌ CMP + H+ + dADP  (cytosol)
   Genes: actt:DDD63_03560

19. Thymidylate Kinase (rxn33672_c), EC 2.7.4.12, 2.7.4.13, 2.7.4.9
   ATP + H+ + dTMP ⇌ dTDP + ADP  (cytosol)
   Genes: cai:Caci_8399 or ahe:Arch_1703 or apre:CNX65_01510

20. Dtdp Phosphotransferase (rxn32898_c), EC 2.7.4.6
   ATP + dTDP ⇌ ADP + TTP  (cytosol)
   Genes: actt:DDD63_08180

21. dTTP:cytidine 5'-phosphotransferase (rxn01515_c), EC 2.7.1.48
   TTP + Cytidine ⇌ CMP + H+ + dTDP  (cytosol)
   Genes: actt:DDD63_03560

22. Dcdp Phosphotransferase (rxn32308_c), EC 2.7.4.6
   dCDP + ATP ⇌ dCTP + ADP  (cytosol)
   Genes: actt:DDD63_08180

23. dCTP:cytidine 5'-phosphotransferase (rxn01705_c), EC 2.7.1.48
   dCTP + Cytidine ⇌ CMP + H+ + dCDP  (cytosol)
   Genes: actt:DDD63_03560

24. 2'-Deoxycytidine diphosphate:oxidized-thioredoxin 2'-oxidoreductase (rxn30430_c), EC 1.17.4.1
   CDP + trdrd ⇌ H2O + dCDP + trdox  (cytosol)
   Genes: actt:DDD63_00340 or actt:DDD63_00420 or pml:ATP_00187

25. Thioredoxin Reductase (Nadph) (rxn32758_c), EC 1.6.4.5, 1.8.1.9
   trdox + NADPH + H+ ⇌ trdrd + NADP  (cytosol)
   Genes: req:REQ_25220 or tum:CBW65_19860 or cmr:Cycma_1744 or actt:DDD63_11830

26. 2'-Deoxyuridine 5'-diphosphate:oxidized-thioredoxin (rxn30431_c), EC 1.17.4.1
   UDP + trdrd ⇌ H2O + dUDP + trdox  (cytosol)
   Genes: actt:DDD63_00340 or actt:DDD63_00420 or pml:ATP_00187

27. ATP:dUMP phosphotransferase (rxn30447_c), EC 2.7.4.4, 2.7.4.9
   ATP + H+ + dUMP ⇌ dUDP + ADP  (cytosol)
   Genes: cai:Caci_8399 or ahe:Arch_1703 or apre:CNX65_01510

28. Dudp Phosphotransferase (rxn33340_c), EC 2.7.4.6
   ATP + dUDP ⇌ dUTP + ADP  (cytosol)
   Genes: actt:DDD63_08180

29. dUTP:cytidine 5'-phosphotransferase (rxn01706_c), EC 2.7.1.48
   dUTP + Cytidine ⇌ CMP + H+ + dUDP  (cytosol)
   Genes: actt:DDD63_03560

30. Dutp Pyrophosphatase (rxn32257_c), EC 3.6.1.19, 3.6.1.23
   H2O + dUTP → PPi + 2 H+ + dUMP  (cytosol)
   Genes: cst:CLOST_0588 or actt:DDD63_04775

31. 5,10-Methylenetetrahydrofolate:dUMP C-methyltransferase (rxn32556_c), EC 2.1.1.45
   5-10-Methylenetetrahydrofolate + dUMP → dTMP + Dihydrofolate  (cytosol)
   Genes: tpy:CQ11_10600

32. ATP:thymidine 5'-phosphotransferase (rxn01143_c), EC 2.7.1.21
   Thymidine + ATP ⇌ dTMP + ADP + H+  (cytosol)
   Genes: actt:DDD63_06815

33. 5'-nucleotidase (dTMP) (rxn29955_c), EC 3.1.3.35, 3.1.3.5
   H2O + dTMP → Phosphate + Thymidine  (cytosol)
   Genes: actt:DDD63_10315 or fsl:EJO69_06995 or bana:BARAN1_0251 or air:NCTC12972_01900 or gez:FE251_14240

34. ATP:deoxyuridine 5'-phosphotransferase (rxn01518_c), EC 2.7.1.21
   Deoxyuridine + ATP ⇌ ADP + H+ + dUMP  (cytosol)
   Genes: actt:DDD63_06815

35. 5'-Nucleotidase (Dump) (rxn29956_c), EC 3.1.3.5
   H2O + dUMP → Phosphate + Deoxyuridine  (cytosol)
   Genes: actt:DDD63_10315 or fsl:EJO69_06995 or bana:BARAN1_0251 or air:NCTC12972_01900 or gez:FE251_14240

36. Deoxycytidine aminohydrolase (rxn01800_c), EC 3.5.4.14, 3.5.4.5
   H2O + H+ + Deoxycytidine ⇌ NH3 + Deoxyuridine  (cytosol)
   Genes: asla:NCTC11923_01231

37. Dctp Deaminase (rxn32567_c), EC 3.5.4.13
   H2O + H+ + dCTP ⇌ NH3 + dUTP  (cytosol)
   Genes: asg:FB03_07625

38. dGTP:cytidine 5'-phosphotransferase (rxn01510_c), EC 2.7.1.48
   dGTP + Cytidine ⇌ CMP + H+ + dGDP  (cytosol)
   Genes: actt:DDD63_03560

39. ATP:UDP phosphotransferase (rxn33550_c), EC 2.7.4.6
   UDP + ATP ⇌ UTP + ADP  (cytosol)
   Genes: actt:DDD63_08180

40. UTP:cytidine 5'-phosphotransferase (rxn00368_c), EC 2.7.1.48
   UTP + Cytidine ⇌ UDP + CMP + H+  (cytosol)
   Genes: actt:DDD63_03560

41. CTP aminohydrolase (rxn00407_c), EC 3.5.4.13
   H2O + CTP + H+ ⇌ NH3 + UTP  (cytosol)
   Genes: asg:FB03_07625

42. CTP synthase (rxn33242_c), EC 6.3.4.2
   H2O + ATP + L-Glutamine + UTP → ADP + Phosphate + L-Glutamate + CTP + 2 H+  (cytosol)
   Genes: hhm:BN341_18130

43. ATP:CDP phosphotransferase (rxn32981_c), EC 2.7.4.6
   CDP + ATP ⇌ CTP + ADP  (cytosol)
   Genes: actt:DDD63_08180

44. Utp:Ammonia Ligase (Adp-Forming) (rxn32058_c), EC 6.3.4.2
   ATP + NH3 + UTP → ADP + Phosphate + CTP + 2 H+  (cytosol)
   Genes: hhm:BN341_18130

45. Atp:2'-Deoxy-5-Hydroxymethylcytidine-5'-Diphosphate Phosphotransferase (rxn00107_c), EC 2.7.4.6
   2'-Deoxy-5-hydroxymethylcytidine-5'-diphosphate + ATP ⇌ 2'-Deoxy-5-hydroxymethylcytidine-5'-triphosphate + ADP  (cytosol)
   Genes: actt:DDD63_08180

46. 5'-Nucleotidase (Dcmp) (rxn29952_c), EC 3.1.3.-, 3.1.3.5
   dCMP + H2O → Deoxycytidine + Phosphate  (cytosol)
   Genes: actt:DDD63_10315 or fsl:EJO69_06995 or bana:BARAN1_0251 or air:NCTC12972_01900 or gez:FE251_14240

47. Cytidine-5'-Monophosphate Phosphohydrolase (rxn32982_c), EC 3.1.3.5, 3.1.3.91
   CMP + H2O → Cytidine + Phosphate  (cytosol)
   Genes: actt:DDD63_10315 or fsl:EJO69_06995 or bana:BARAN1_0251 or air:NCTC12972_01900 or gez:FE251_14240

48. ATP:cytidine 5'-phosphotransferase (rxn00365_c), EC 2.7.1.-, 2.7.1.213, 2.7.1.48
   ATP + Cytidine ⇌ ADP + CMP + H+  (cytosol)
   Genes: actt:DDD63_03560

49. GTP:cytidine 5'-phosphotransferase (rxn00369_c), EC 2.7.1.-, 2.7.1.48
   GTP + Cytidine ⇌ GDP + CMP + H+  (cytosol)
   Genes: actt:DDD63_03560

50. Cytidine-5'-Monophosphate Phosphoribohydrolase (rxn15049_c), EC 3.2.2.10
   H2O + CMP ⇌ Cytosine + alpha-D-Ribose 5-phosphate  (cytosol)
   Genes: fpp:FPB0191_02241

51. Cytosine aminohydrolase (rxn00717_c), EC 3.5.4.1
   Cytosine + H2O + H+ → Uracil + NH3  (cytosol)
   Genes: sfa:Sfla_2548

52. ODCase (rxn38244_c), EC 4.1.1.23
   Orotidylic acid + H+ → CO2 + UMP  (cytosol)
   Genes: actt:DDD63_06040

53. OPRT (rxn38243_c), EC 2.4.2.10
   PPi + H+ + Orotidylic acid ⇌ Orotate + PRPP  (cytosol)
   Genes: actt:DDD63_10435

54. (S)-dihydroorotate:quinone oxidoreductase (rxn31423_c), EC 1.3.5.2
   S-Dihydroorotate + Chinone ⇌ Orotate + Quinol  (cytosol)
   Genes: actt:DDD63_06990

55. 3-Hydroxypropionate:Nadp+ Oxidoreductase (rxn16149_c), EC 1.1.1.-, 1.1.1.298
   Hydracrylic acid + NADP ⇌ 3-Oxopropanoate + NADPH + H+  (cytosol)
   Genes: lib:E4T55_08220 or hyj:FHG12_19975

56. (Z)-3-ureidoacrylate-peracid amidohydrolase (rxn16794_c), EC 3.5.1.-, 3.5.1.110
   (2Z)-3-(carbamoylamino)prop-2-eneperoxoic acid + H2O ⇌ (2Z)-3-aminoprop-2-eneperoxoic acid + H+ + Carbamate  (cytosol)
   Genes: pri:PRIO_2645 or sod:Sant_P0234

57. Ureidoacrylate Amidohydrolase (rxn16826_c), EC 3.5.1.110
   (2Z)-3-(carbamoylamino)prop-2-enoate + H2O → (2Z)-3-aminoprop-2-enoate + H+ + Carbamate  (cytosol)
   Genes: pri:PRIO_2645 or sod:Sant_P0234

58. P1,P4-Bis(5'-Uridyl)-Tetraphosphate Uridylohydrolase (rxn00714_c), EC 3.6.1.17
   UppppU + H2O → UTP + H+ + UMP  (cytosol)
   Genes: pis:Pisl_0088

59. 2',3'-Cyclic UMP 3'-nucleotidohydrolase (rxn19341_c), EC 3.1.4.16
   2',3'-Cyclic UMP + H2O ⇌ 3'-UMP + H+  (cytosol)
   Genes: actt:DDD63_09430

60. 3'-nucleotidase (3'-UMP) (rxn17767_c), EC 3.1.3.6
   H2O + 3'-UMP → Phosphate + Uridine  (cytosol)
   Genes: actt:DDD63_09430

61. 2',3'-Cyclic CMP 3'-nucleotidohydrolase (rxn19340_c), EC 3.1.4.16
   2',3'-Cyclic CMP + H2O ⇌ 3'-CMP + H+  (cytosol)
   Genes: actt:DDD63_09430

62. 3'-nucleotidase (3'-cMP) (rxn17766_c), EC 3.1.3.6
   H2O + 3'-CMP → Phosphate + Cytidine  (cytosol)
   Genes: actt:DDD63_09430

63. CARBPSYN-RXN (rxn38060_c), EC 6.3.5.5
   H2O + 2 ATP + L-Glutamine + H2CO3 → 2 ADP + Phosphate + L-Glutamate + 2 H+ + Carbamoylphosphate  (cytosol)
   Genes: haxi:HAALTHF_04080n

64. ASPCARBTRANS-RXN (rxn35448_c), EC 2.1.3.2
   L-Aspartate + Carbamoylphosphate → N-Carbamoyl-L-aspartate + Phosphate + H+  (cytosol)
   Genes: actt:DDD63_06020 or rain:Rai3103_06500

65. Dihydroorotase (rxn35449_c), EC 3.5.2.3
   H+ + N-Carbamoyl-L-aspartate ⇌ H2O + S-Dihydroorotate  (cytosol)
   Genes: actt:DDD63_06025

Genes: sfa:Sfla_2548, actt:DDD63_06015, actt:DDD63_00895, tpy:CQ11_10600, actt:DDD63_06815, cai:Caci_8399, ahe:Arch_1703, apre:CNX65_01510, actt:DDD63_08180, actt:DDD63_10315, fsl:EJO69_06995, bana:BARAN1_0251, air:NCTC12972_01900, gez:FE251_14240, req:REQ_25220, tum:CBW65_19860, cmr:Cycma_1744, actt:DDD63_11830, asla:NCTC11923_01231, actt:DDD63_00340, actt:DDD63_00420, pml:ATP_00187, fpp:FPB0191_02241, actt:DDD63_03560, cst:CLOST_0588, actt:DDD63_04775, actt:DDD63_06020, rain:Rai3103_06500, actt:DDD63_06040, actt:DDD63_10435, tpyo:X956_07025, ahe:Arch_1262, actt:DDD63_04500, actt:DDD63_05385, asg:FB03_07625, lib:E4T55_08220, hyj:FHG12_19975, hhm:BN341_18130, pri:PRIO_2645, sod:Sant_P0234, pis:Pisl_0088, actt:DDD63_09430, actt:DDD63_06990, actt:DDD63_06025, haxi:HAALTHF_04080n